A KEGG organism pathway
Organism: Acinetobacter tandoii (Prokaryotes > Bacteria > other Gammaproteobacteria > Acinetobacter)
Projected from a reference pathway through KEGG orthologs, so not all of it need apply to this organism.

Interactions and regulation (reference wiring, genes placed by orthology):
* Key: -> activation, -| inhibition, => induced expression, =| repressed expression, --- binding, -+- dissociation, ..> indirect effect, -/- lost interaction, ... state change.
* Orthophosphate is linked to phoR (relation type not given)
* phoR -> phoB (phosphorylation)
* Potassium cation is linked to FM020_00395 [envZ] (relation type not given)
* FM020_00395 [envZ] -> ompR (phosphorylation)
* FM020_12335 [rstB] -> FM020_12340 [rstA] (phosphorylation)
* csrA => FM020_02020 [barA]
* FM020_02020 [barA] -> FM020_14875 [uvrY] (phosphorylation)
* baeS -> FM020_13255 [baeR] (phosphorylation)
* FM020_13255 [baeR] => FM020_15045 [mdtD]
* L-Noradrenaline/L-Adrenaline -> FM020_12080 [qseC]
* FM020_12080 [qseC] -> FM020_12085 [qseB] (phosphorylation)
* Nitrogen is linked to FM020_09140 [glnL] (relation type not given)
* FM020_09140 [glnL] -> FM020_09145 [glnG] (phosphorylation)
* FM020_09145 [glnG] => glnA
* FM020_14880 [pilS] -> the complex of FM020_14885 [pilR] + FM020_02285 [rpoN] (phosphorylation)
* the complex of FM020_14885 [pilR] + FM020_02285 [rpoN] => FM020_00610 [pilA]
* L-Noradrenaline/L-Adrenaline is linked to FM020_12080 [qseC] (relation type not given)
* the complex of FM020_03095 [pilJ] + FM020_03090 [pilI] -> FM020_03080 [pilG]; FM020_03085 [pilH] (phosphorylation)
* FM020_14770 [algZ] -> FM020_14765 [algR] (phosphorylation)

Genes:
* phoR (FM020_16365): phosphate regulon sensor histidine kinase PhoR [K07636; EC 2.7.13.3]
* phoB (FM020_16370): phosphate regulon transcriptional regulatory protein PhoB [K07657]
* FM020_03310: alkaline phosphatase [K01113; EC 3.1.3.1]
* FM020_04845: phosphonate ABC transporter substrate-binding protein [K02040]
* FM020_01900: phosphatase PAP2 family protein [K09474; EC 3.1.3.2]
* FM020_00395: HAMP domain-containing protein [K07638; EC 2.7.13.3]
* ompR (FM020_00400): two-component system response regulator OmpR [K07659]
* FM020_12335: HAMP domain-containing protein [K07639; EC 2.7.13.3]
* FM020_12340: response regulator [K07661]
* FM020_04665: Do family serine endopeptidase [K04771; EC 3.4.21.107]
* baeS (FM020_13260): sensor histidine kinase efflux regulator BaeS [K07642; EC 2.7.13.3]
* FM020_13255: response regulator [K07664]
* FM020_15045: DHA2 family efflux MFS transporter permease subunit [K18326]
* FM020_12080: GHKL domain-containing protein [K07645; EC 2.7.13.3]
* FM020_12085: response regulator transcription factor [K07666]
* dnaA (FM020_16035): chromosomal replication initiator protein DnaA [K02313]
* FM020_01230: vancomycin resistance protein [K18346]
* FM020_04320: TonB-dependent siderophore receptor [K19611]
* FM020_15265: NAD-dependent malic enzyme [K00027; EC 1.1.1.38]
* FM020_14770: alginate biosynthesis protein [K08082; EC 2.7.13.3]
* FM020_14765: response regulator transcription factor [K08083]
* FM020_02020: response regulator [K07678; EC 2.7.13.3]
* FM020_14875: response regulator [K07689]
* csrA (FM020_05495): carbon storage regulator CsrA [K03563]
* FM020_07050: spore coat U domain-containing protein [K27078]
* FM020_07055: spore coat U domain-containing protein [K27078]
* FM020_07035: spore coat U domain-containing protein [K27078]
* FM020_07040: molecular chaperone [K07346]
* FM020_07045: fimbrial biogenesis outer membrane usher protein [K07347]
* glnD (FM020_10255): [protein-PII] uridylyltransferase [K00990; EC 2.7.7.59]
* FM020_09140: PAS domain-containing protein [K07708; EC 2.7.13.3]
* FM020_09145: nitrogen regulation protein NR(I) [K07712]
* glnA (FM020_11285): type I glutamate--ammonia ligase [K01915; EC 6.3.1.2]
* FM020_07230: acetyl-CoA C-acetyltransferase [K00626; EC 2.3.1.9]
* FM020_10945: thiolase family protein [K00626; EC 2.3.1.9]
* FM020_12890: acetyl-CoA C-acyltransferase [K00626; EC 2.3.1.9]
* FM020_12935: acetyl-CoA C-acetyltransferase [K00626; EC 2.3.1.9]
* dctA (FM020_04260): C4-dicarboxylate transporter DctA [K11103]
* FM020_10470: dicarboxylate/amino acid:cation symporter [K11103]
* FM020_14880: histidine kinase [K02668; EC 2.7.13.3]
* FM020_14885: sigma-54-dependent Fis family transcriptional regulator [K02667]
* FM020_02285: RNA polymerase factor sigma-54 [K03092]
* FM020_00610: pilin [K02650]
* FM020_03095: methyl-accepting chemotaxis protein [K02660]
* FM020_03090: purine-binding chemotaxis protein CheW [K02659]
* FM020_03080: response regulator [K02657]
* FM020_03085: response regulator [K02658]
* FM020_12060: amino acid ABC transporter ATP-binding protein [K10004; EC 7.4.2.1]
* FM020_12055: ABC transporter permease subunit [K10002]
* FM020_12050: amino acid ABC transporter permease [K10003]
* FM020_12045: transporter substrate-binding domain-containing protein [K10001]
* FM020_08250: asparaginase [K05597; EC 3.5.1.38]
* crp (FM020_05565): cAMP-activated global transcriptional regulator CRP [K10914]
* FM020_10230: Crp/Fnr family transcriptional regulator [K10914]
* FM020_05765: cytochrome ubiquinol oxidase subunit I [K00425; EC 7.1.1.7]
* FM020_08740: cytochrome bd-I ubiquinol oxidase subunit CydA [K00425; EC 7.1.1.7]
* cydB (FM020_05760): cytochrome d ubiquinol oxidase subunit II [K00426; EC 7.1.1.7]
* cydB (FM020_08745): cytochrome d ubiquinol oxidase subunit II [K00426; EC 7.1.1.7]
* cydX (FM020_08750): cytochrome bd-I oxidase subunit CydX [K00424; EC 7.1.1.7]
* FM020_14790: TolC family outer membrane protein [K12340]
* FM020_15530: hypothetical protein [K01991]
* FM020_15630: hypothetical protein [K01991]
* FM020_15635: low molecular weight phosphotyrosine protein phosphatase [K25307; EC 3.1.3.48]
* FM020_07270: low molecular weight phosphotyrosine protein phosphatase [K25307; EC 3.1.3.48]
* FM020_15540: polysaccharide biosynthesis tyrosine autokinase [K16692; EC 2.7.10.3]
* FM020_15640: polysaccharide biosynthesis tyrosine autokinase [K16692; EC 2.7.10.3]
* FM020_10045: DUF4880 domain-containing protein [K07165]

This pathway is Two-component system - Acinetobacter tandoii.
KEGG pathway atn02020
Class: Environmental Information Processing > Signal transduction
